Organism: Amborella trichopoda
Source: MapMan bin assignment (PLAZA 5.0)

Genes assigned to this bin (1):
- ATR0829G152

MapMan bin: Lipid metabolism > glycerolipid biosynthesis > phosphatidylcholine > CTP:phosphorylcholine cytidylyltransferase
Identifier: 5.2.5.3
Parent bin: Lipid metabolism > glycerolipid biosynthesis > phosphatidylcholine
